Phosphatidylethanolamine biosynthesis in Gossypium harknessii

Class: Phospholipid metabolism. Proteins placed by automatic annotation (unreviewed entries).

Sub-pathway: phosphatidylethanolamine from CDP-diacylglycerol
Step 1 of 2: CDP-diacylglycerol--serine O-phosphatidyltransferase (EC 2.7.8.8). Genes: Gohar_009953 (A0A7J9GQQ6), Gohar_004991 (A0A7J9H6I4)
  a CDP-1,2-diacyl-sn-glycerol + L-serine = a 1,2-diacyl-sn-glycero-3-phospho-L-serine + CMP + H(+) [RHEA:16913]

Sub-pathway: phosphatidylethanolamine from ethanolamine
Step 2 of 3: ethanolamine-phosphate cytidylyltransferase (EC 2.7.7.14). Genes: Gohar_008060 (A0A7J9GIN4)
  phosphoethanolamine + CTP + H(+) = CDP-ethanolamine + diphosphate [RHEA:24592]

Not placed at a step:
Other members. Genes: Gohar_019304 (A0A7J9GCH8), Gohar_006644 (A0A7J9GE99)
